Pathway: Cadherin signaling - Adelges cooleyi (spruce gall adelgid)
KEGG pathway acoo04519
Organism: Adelges cooleyi (spruce gall adelgid) (Eukaryotes > Animals > Insects > other Insecta)
The steps and any description are KEGG's general ones. This genome's genes are matched to them by orthology.

Interactions and regulation (reference wiring, genes placed by orthology):
  The complex of Abi + HSPC300 + Hem + Sra-1 activates Arpc5 group (Arpc5, Arpc4, Arpc3A, Arpc1, Arp3, Arp2, Arpc2).
  Arpc5 group activates 126842971 [ACTB_G1]/126847500 [ACTB_G1].
  wg group (wg, Wnt2, 126836517 [WNT16], 126841979 [WNT11]) activates the complex of arr + 126838701 [FZD5_8]/126836404 [FZD1_7].
  The complex of arr + 126838701 [FZD5_8]/126836404 [FZD1_7] activates dsh.
  dsh inhibits the complex of 126834155 [GSK3B] + Axn.
  p120ctn activates Vav.
  p120ctn inhibits Rho1/126836588 [RHOA].
  Vav activates Cdc42 and Mtl/126834661 [RAC1]/126840894 [RAC1].
  Rho1/126836588 [RHOA] activates 126836519 [ROCK1].
  Axn activates the complex of 126834155 [GSK3B] + CkIalpha/126843226 [CSNK1A].
  p120ctn activates RhoGAPp190.
  RhoGAPp190 inhibits Rho1/126836588 [RHOA].
  alpha-Cat binds jub, 126842971 [ACTB_G1]/126847500 [ACTB_G1] and cno group (cno, pyd, Vinc, Actn).
  alpha-Cat activates the complex of kibra + Mer.
  jub indirectly activates the complex of scalloped + yki.
  jub inhibits the complex of wts + mats.
  The complex of wts + mats inhibits the complex of scalloped + yki by phosphorylation.
  cno group binds 126842971 [ACTB_G1]/126847500 [ACTB_G1].
  kibra activates the complex of wts + mats.
  Mer activates the complex of sav + hpo.
  The complex of sav + hpo activates wts by phosphorylation.
  Tao activates lic by phosphorylation.
  lic activates 126836133 [P38] by phosphorylation.
  126836133 [P38] activates Tao.
  Egfr indirectly activates Ras64B/126837923 [MRAS]/126845728 [KRAS].
  Dsor1 activates 126833651 [ERK]/126844068 [ERK] by phosphorylation.
  The complex of Abi + HSPC300 + Hem + Sra-1 activates Arpc5 group.
  126842971 [ACTB_G1]/126847500 [ACTB_G1] indirectly activates 126839017 [GABRB]/126839018 [GABRB].
  Sur-8 activates Ras64B/126837923 [MRAS]/126845728 [KRAS].
  Cad99C binds the complex of Tmhs/126834279 [LHFPL]/126834822 [LHFPL] + 126836432 [TMC] + Cib2.
  Sans binds Myo31DF group (Myo31DF, Myo61F, Myo95E, ck).
  wg group activates the complex of arr + 126838701 [FZD5_8]/126836404 [FZD1_7].
  ds binds ft.
  ft binds sdt and Gug.
  stan binds the complex of stan + Vang.
  kug binds Gug and Abi group (Abi, Hem, Sra-1, HSPC300).
  Vang activates 126840152 [PRICKLE].
  126841979 [WNT11] activates the complex of stan + 126838701 [FZD5_8]/126836404 [FZD1_7].
  The complex of stan + 126838701 [FZD5_8]/126836404 [FZD1_7] activates the complex of dsh + 126843498 [ANKRD6].
  The complex of dsh + 126843498 [ANKRD6] activates DAAM.
  The complex of dsh + 126843498 [ANKRD6] indirectly activates Mtl/126834661 [RAC1]/126840894 [RAC1].
  DAAM dissociates from Rho1/126836588 [RHOA].
  Rho1/126836588 [RHOA] indirectly activates bsk.
  Mtl/126834661 [RAC1]/126840894 [RAC1] indirectly activates bsk.

Genes:
  Wnt2 (126846109): wingless-type MMTV integration site family, member 7 [K00572]
  126841979: wingless-type MMTV integration site family, member 11 [K01384]
  126836517: wingless-type MMTV integration site family, member 16 [K01558]
  Axn (126845267): axin 1 [K02157]
  dsh (126846405): segment polarity protein dishevelled [K02353]
  126838701: frizzled 5/8 [K02375]
  126836404: frizzled 1/7 [K02432]
  arr (126837087): low-density lipoprotein receptor-related protein 6 [K03068]
  126834155: glycogen synthase kinase-3-like isoform X1 [K03083; EC 2.7.11.26]
  wg (126844636): wingless-type MMTV integration site family, member 1 [K03209]
  Egfr (126845924): epidermal growth factor receptor isoform X1 [K04361; EC 2.7.10.1]
  Cad96Ca (126846872): tyrosine kinase receptor Cad96Ca [K04362; EC 2.7.10.1]
  Dsor1 (126837924): dual specificity mitogen-activated protein kinase kinase dSOR1 isoform X1 [K04368; EC 2.7.12.2]
  126833651: mitogen-activated protein kinase 1-like [K04371; EC 2.7.11.24]
  126844068: mitogen-activated protein kinase 1-like [K04371; EC 2.7.11.24]
  126834661: ras-related protein Rac1 [K04392]
  Mtl (126839272): ras-related C3 botulinum toxin substrate 1 [K04392]
  126840894: ras-like GTP-binding protein RhoL [K04392]
  Cdc42 (126835513): cdc42 homolog [K04393]
  hpo (126845644): serine/threonine kinase 3 [K04412]
  Tao (126838373): serine/threonine-protein kinase Tao isoform X1 [K04429; EC 2.7.11.1]
  lic (126841404): dual specificity mitogen-activated protein kinase kinase 6 [K04432; EC 2.7.12.2]
  bsk (126837874): stress-activated protein kinase JNK isoform X1 [K04440; EC 2.7.11.24]
  126836133: mitogen-activated protein kinase p38b-like isoform X1 [K04441; EC 2.7.11.24]
  pan (126837862): transcription factor 7-like 2 [K04491]
  nej (126840264): histone acetyltransferase p300 [K04498; EC 2.3.1.48]
  Psn (126842802): presenilin homolog [K04505; EC 3.4.23.-]
  Vang (126838188): vang-like [K04510]
  126840152: prickle [K04511]
  DAAM (126835263): disheveled-associated activator of morphogenesis 1 [K04512]
  Rho1 (126835724): ras-like GTP-binding protein Rho1 isoform X1 [K04513]
  126836588: ras-like GTP-binding protein rhoA [K04513]
  126836519: rho-associated protein kinase 2 isoform X1 [K04514; EC 2.7.11.39]
  stan (126836247): protocadherin-like wing polarity protein stan isoform X1 [K04600]
  126834750: NF-kappa-B inhibitor cactus-like isoform X1 [K04734]
  126835426: tyrosine-protein kinase Dnt-like isoform X1 [K05128; EC 2.7.10.1]
  dnt (126840483): tyrosine-protein kinase Dnt [K05128; EC 2.7.10.1]
  126839017: gamma-aminobutyric acid receptor subunit beta-like isoform X1 [K05181]
  126839018: gamma-aminobutyric acid receptor subunit beta-like isoform X1 [K05181]
  Gug (126833907): arginine-glutamic acid dipeptide repeats protein [K05628]
  alpha-Cat (126841933): catenin alpha [K05691]
  126842971: actin, muscle [K05692]
  126847500: actin-5C [K05692]
  Actn (126837412): alpha-actinin, sarcomeric isoform X1 [K05699]
  Vinc (126844693): vinculin [K05700]
  pyd (126839069): tight junction protein 1 [K05701]
  cno (126841157): afadin [K05702]
  Fak (126837816): focal adhesion kinase 1 isoform X1 [K05725; EC 2.7.10.2]
  Vav (126841717): guanine nucleotide exchange factor VAV [K05730]
  RhoGAPp190 (126844256): rho GTPase-activating protein 190 isoform X1 [K05732]
  Sra-1 (126841323): cytoplasmic FMR1 interacting protein [K05749]
  Hem (126844656): NCK-associated protein 1 [K05750]
  Abi (126840282): abl interactor 2 [K05751]
  HSPC300 (126845729): chromosome 3 open reading frame 10 [K05752]
  Arpc5 (126837058): actin-related protein 2/3 complex subunit 5-B [K05754]
  Arpc4 (126846515): actin-related protein 2/3 complex subunit 4 [K05755]
  Arpc3A (126846131): actin-related protein 2/3 complex subunit 3 [K05756]
  Arpc1 (126834095): actin-related protein 2/3 complex subunit 1A isoform X1 [K05757]
  Arpc2 (126838655): probable actin-related protein 2/3 complex subunit 2 [K05758]
  sdt (126846201): MAGUK p55 subfamily member 5 [K06091]
  Nct (126845655): nicastrin [K06171]
  aph-1 (126841739): gamma-secretase subunit APH-1 [K06172]
  126837036: uncharacterized protein LOC126837036 [K06269; EC 3.1.3.16]
  126840420: serine/threonine-protein phosphatase PP1-beta catalytic subunit [K06269; EC 3.1.3.16]
  126846959: serine/threonine-protein phosphatase alpha-2 isoform isoform X1 [K06269; EC 3.1.3.16]
  14-3-3epsilon (126846490): 14-3-3 protein epsilon [K06630]
  mats (126838082): MOB kinase activator 1 [K06685]
  126833894: disintegrin and metalloproteinase domain-containing protein 10 [K06704; EC 3.4.24.81]
  kuz (126847541): disintegrin and metalloproteinase domain-containing protein 10 [K06704; EC 3.4.24.81]
  126845728: GTPase HRas [K07827]
  Ras64B (126833968): ras-like protein 2 [K07830]
  126837923: Ras-related protein M-Ras [K07831]
  wts (126842894): serine/threonine-protein kinase Warts [K08791; EC 2.7.11.1]
  CkIalpha (126839219): casein kinase I [K08957; EC 2.7.11.1]
  126843226: casein kinase I-like [K08957; EC 2.7.11.1]
  scalloped (126846061): transcriptional enhancer factor [K09448]
  Myo31DF (126833018): unconventional myosin ID isoform X1 [K10356]
  Myo61F (126835915): unconventional myosin IC [K10356]
  Myo95E (126847487): unconventional myosin-Ia isoform X1 [K10356]
  ck (126844166): myosin-VIIa [K10359]
  14-3-3zeta (126836071): 14-3-3 protein zeta isoform X1 [K16197]
  126844790: 14-3-3 protein zeta-like [K16197]
  Cad99C (126843707): protocadherin-15 [K16500]
  kug (126846979): fat-like cadherin-related tumor suppressor homolog isoform X1 [K16506]
  ds (126834829): protocadherin-16/23 [K16507]
  ft (126836154): protocadherin Fat 4 [K16669]
  jub (126836351): LIM domain-containing protein [K16682]
  Mer (126845096): merlin [K16684]
  kibra (126846076): protein KIBRA [K16685]
  sav (126833691): scaffold protein salvador [K16686]
  yki (126835447): transcriptional coactivator YAP1 [K16687]
  Arp2 (126841216): actin-related protein 2 [K17260]
  Arp3 (126840535): actin-related protein 3 [K18584]
  Sur-8 (126841113): leucine-rich repeat protein SHOC2 [K19613]
  126843498: ankyrin repeat domain-containing protein 6 [K21435]
  Sans (126832783): Usher syndrome type-1G protein [K21878]
  126836432: transmembrane channel-like protein 7 [K21988]
  p120ctn (126844220): catenin delta-2 [K23491]
  Cib2 (126845932): calcium and integrin-binding protein 2 [K23837]
  126834279: LHFPL tetraspan subfamily member 1 protein-like [K23893]
  Tmhs (126834766): LHFPL tetraspan subfamily member 3 protein [K23893]
  126834822: LHFPL tetraspan subfamily member 2 protein [K23893]
